Target: Il27ra
Organism: Rattus norvegicus (translated from human by orthology)
Identifier: D4A6K5

Regulation collected from pathway and interaction resources:
- A6I997 activates Il27ra [CellTalkDB, Cellinker, EMBRACE, Fantom5, Guide2Pharma, HINT, HPRD, Ramilowski2015, SIGNOR, STRING, SignaLink3, UniProt, Wang, connectomeDB2020, iTALK; PMID 12121660, 35579417, 36930708, 14764690, 17318299, 18988627, 23331499]
- A6KR24 activates Il27ra [CellTalkDB, EMBRACE, Fantom5, Guide2Pharma, HINT, HPRD, Ramilowski2015, STRING, UniProt, Wang, connectomeDB2020, iTALK; PMID 12121660, 35579417, 36930708]
- Mapk8 acts on Il27ra [HPRD, PhosphoPoint; PMID 12734330]
- Signalling regulators without a cited paper, each inhibits Il27ra: Il2 [Wang]
- Binding partners, no direction known: Bricd5 [HINT, HuRI; PMID 33961781]